One subsystem of EMBL GEMs Pusillimonas noertemannii BS8, a genome-scale metabolic model of Pusillimonas noertemannii BS8: 7 reactions and 9 genes.
The model file names no subsystems; reactions are grouped by the subsystem or pathway that their identifiers have in BiGG, VMH, KEGG or MetaCyc, so a group may be only a fragment of its pathway.

1. Alanine glyoxylate aminotransferase  irreversible, EC 2.6.1.44
   L-Alanine + Glyoxylate <-> Glycine + Pyruvate  (cytosol)
   Genes: WP_017523075.1

2. Glycine hydroxymethyltransferase, reversible, EC 2.1.2.1
   L-Serine + 5,6,7,8-Tetrahydrofolate <-> Glycine + H2O + 5,10-Methylenetetrahydrofolate  (cytosol)
   Genes: WP_017525752.1

3. Glycine C-acetyltransferase, EC 2.3.1.37
   Acetyl-CoA + Glycine <-> L-2-Amino-3-oxobutanoate + CoA  (cytosol)

4. Phosphoglycerate dehydrogenase, EC 1.1.1.95
   3-Phospho-D-glycerate + NAD+ -> 3-Phosphohydroxypyruvate + H+ + NADH  (cytosol)
   Genes: WP_017524781.1 or WP_017525576.1

5. Phosphoserine transaminase, EC 2.6.1.52
   3-Phosphohydroxypyruvate + L-Glutamate -> 2-Oxoglutarate + O-Phospho-L-serine  (cytosol)
   Genes: WP_026067687.1

6. Phosphoserine phosphatase (L-serine), EC 3.1.3.3
   H2O + O-Phospho-L-serine -> Phosphate + L-Serine  (cytosol)
   Genes: WP_017524708.1 or WP_026068044.1

7. L-serine deaminase, EC 4.3.1.19
   L-Serine -> Ammonium + Pyruvate  (cytosol)
   Genes: WP_017524880.1 or WP_026067738.1

Subsystem: Glycine and Serine Metabolism